# A6HF86
Organism: Rattus norvegicus (translated from human by orthology)
Evidence: text mining, prediction, high-throughput screens or automatic expansion of pathway diagrams; not curated as such by hand
Identifier: A6HF86

Text-mined or predicted regulation:
Transcription factors without a cited paper, each regulates transcription of A6HF86: A0A8I5ZMQ8, Egr1, Fos, Hnf4a, Tfap2c [PAZAR, DoRothEA confidence D]